L-arginine biosynthesis in Salibacterium halotolerans

Class: Amino-acid biosynthesis. Proteins placed by automatic annotation (unreviewed entries).

Sub-pathway: N(2)-acetyl-L-ornithine from L-glutamate
Step 1 of 4: amino-acid N-acetyltransferase (EC 2.3.1.1); glutamate N-acetyltransferase (EC 2.3.1.35). Genes: argJ (SAMN05518683_11044, A0A1I5T7K9)
  L-glutamate + acetyl-CoA = N-acetyl-L-glutamate + CoA + H(+) [RHEA:24292]
  N(2)-acetyl-L-ornithine + L-glutamate = N-acetyl-L-glutamate + L-ornithine [RHEA:15349]
Step 2 of 4: acetylglutamate kinase (EC 2.7.2.8). Genes: argB (SAMN05518683_11045, A0A1I5T7N0)
  N-acetyl-L-glutamate + ATP = N-acetyl-L-glutamyl 5-phosphate + ADP [RHEA:14629]
Step 3 of 4: N-acetyl-gamma-glutamyl-phosphate reductase (EC 1.2.1.38). Genes: argC (SAMN05518683_11043, A0A1I5T7I8)
  N-acetyl-L-glutamate 5-semialdehyde + phosphate + NADP(+) = N-acetyl-L-glutamyl 5-phosphate + NADPH + H(+) [RHEA:21588]
Step 4 of 4: acetylornithine transaminase (EC 2.6.1.11). Genes: argD (SAMN05518683_11046, A0A1I5T808)
  N(2)-acetyl-L-ornithine + 2-oxoglutarate = N-acetyl-L-glutamate 5-semialdehyde + L-glutamate [RHEA:18049]

Sub-pathway: carbamoyl phosphate from bicarbonate
Step 1 of 1: carbamoyl-phosphate synthase (glutamine-hydrolyzing) (EC 6.3.5.5). Genes: carA (SAMN05518683_102130, A0A1I5M906), carA (SAMN05518683_11047, A0A1I5T7V4)
  hydrogencarbonate + L-glutamine + 2 ATP + H2O = carbamoyl phosphate + L-glutamate + 2 ADP + phosphate + 2 H(+) [RHEA:18633]
  L-glutamine + H2O = L-glutamate + NH4(+) [RHEA:15889]
Step 1 of 1: carbamoyl-phosphate synthase (glutamine-hydrolyzing) (EC 6.3.5.5); carbamoyl-phosphate synthase (ammonia) (EC 6.3.4.16). Genes: carB (SAMN05518683_102131, A0A1I5M7A2), carB (SAMN05518683_11048, A0A1I5T7Y0)
  hydrogencarbonate + L-glutamine + 2 ATP + H2O = carbamoyl phosphate + L-glutamate + 2 ADP + phosphate + 2 H(+) [RHEA:18633]
  hydrogencarbonate + NH4(+) + 2 ATP = carbamoyl phosphate + 2 ADP + phosphate + 2 H(+) [RHEA:18029]

Sub-pathway: L-arginine from L-ornithine and carbamoyl phosphate
Step 2 of 3: argininosuccinate synthase (EC 6.3.4.5). Genes: argG (SAMN05518683_11638, A0A1I5VHV2)
  L-citrulline + L-aspartate + ATP = 2-(N(omega)-L-arginino)succinate + AMP + diphosphate + H(+) [RHEA:10932]
Step 3 of 3: argininosuccinate lyase (EC 4.3.2.1). Genes: argH (SAMN05518683_11637, A0A1I5VHJ5)
  2-(N(omega)-L-arginino)succinate = fumarate + L-arginine [RHEA:24020]

Not placed at a step:
Other members. Genes: argR (SAMN05518683_103231, A0A1I5NPP9)
